Organism: Phyllostachys edulis
Source: MapMan bin assignment (PLAZA 5.0)

Genes assigned to this bin (7):
PH02Gene07664, PH02Gene12272, PH02Gene12924, PH02Gene20299, PH02Gene23717, PH02Gene33941, PH02Gene47484

MapMan bin: Lipid metabolism > fatty acid biosynthesis > acetyl-CoA generation > plastidial pyruvate kinase
Identifier: 5.1.2.1
Parent bin: Lipid metabolism > fatty acid biosynthesis > acetyl-CoA generation
